Coenzyme metabolism > FMN/FAD biosynthesis > riboflavin synthase (RibC)
Marchantia polymorpha, MapMan bin assignment (PLAZA 5.0)

Identifier: 7.10.8
Parent bin: Coenzyme metabolism > FMN/FAD biosynthesis

Genes assigned to this bin (1):
- Mapoly0026s0114
